Lipid metabolism > fatty acid biosynthesis > acetyl-CoA carboxylation > polymeric acetyl-CoA carboxylase complex > BC-BCCP-BADC subcomplex > biotin carboxyl carrier subunit (BCCP)
Solanum tuberosum, MapMan bin assignment (PLAZA 5.0)

Identifier: 5.1.3.2.3.2
Parent bin: Lipid metabolism > fatty acid biosynthesis > acetyl-CoA carboxylation > polymeric acetyl-CoA carboxylase complex > BC-BCCP-BADC subcomplex

Genes assigned to this bin (2):
- LOC102579008 (biotin carboxyl carrier protein of acetyl-CoA carboxylase 1, chloroplastic-like)
- LOC102579411 (biotin carboxyl carrier protein of acetyl-CoA carboxylase, chloroplastic)
